Organism: Botryosphaeria dothidea. Proteins placed by automatic annotation (unreviewed entries).

Member: molybdopterin synthase sulfurtransferase (EC 2.8.1.11); molybdopterin-synthase adenylyltransferase (EC 2.7.7.80). Genes: uba4 (GTA08_BOTSDO09861, A0A8H4MYA8)
  [molybdopterin-synthase sulfur-carrier protein]-C-terminal Gly-Gly-AMP + S-sulfanyl-L-cysteinyl-[cysteine desulfurase] + AH2 = [molybdopterin-synthase sulfur-carrier protein]-C-terminal-Gly-aminoethanethioate + L-cysteinyl-[cysteine desulfurase] + A + AMP + 2 H(+) [RHEA:48612]
  [molybdopterin-synthase sulfur-carrier protein]-C-terminal Gly-Gly + ATP + H(+) = [molybdopterin-synthase sulfur-carrier protein]-C-terminal Gly-Gly-AMP + diphosphate [RHEA:43616]
Member: tRNA carboxymethyluridine synthase (EC 2.3.1.311). Genes: GTA08_BOTSDO08904 (A0A8H4IQ35)
  uridine(34) in tRNA + acetyl-CoA + S-adenosyl-L-methionine + H2O = 5-(carboxymethyl)uridine(34) in tRNA + 5'-deoxyadenosine + L-methionine + CoA + 2 H(+) [RHEA:61020]
Other members. Genes: GTA08_BOTSDO09398 (A0A8H4IKA1), NCS2 (GTA08_BOTSDO03749, A0A8H4J141), GTA08_BOTSDO00843 (A0A8H4J5E2), URM1 (GTA08_BOTSDO01637, A0A8H4J5E7), GTA08_BOTSDO01638 (A0A8H4J7Y8), GTA08_BOTSDO08214 (A0A8H4MYZ8), NCS6 (GTA08_BOTSDO11674, A0A8H4N5Z5)

Pathway: 5-methoxycarbonylmethyl-2-thiouridine-tRNA biosynthesis (trna modification) in Botryosphaeria dothidea.
